Organism: Zostera marina. Proteins placed by automatic annotation (unreviewed entries).

Sub-pathway: malonyl-CoA from acetyl-CoA
Step 1 of 1: biotin carboxylase (EC 6.3.4.14). Genes: ZOSMA_5G01870 (A0A0K9NWF9)
  N(6)-biotinyl-L-lysyl-[protein] + hydrogencarbonate + ATP = N(6)-carboxybiotinyl-L-lysyl-[protein] + ADP + phosphate + H(+) [RHEA:13501]
Step 1 of 1: biotin carboxylase (EC 6.3.4.14); acetyl-CoA carboxylase (EC 6.4.1.2). Genes: ZOSMA_224G00120 (A0A0K9PL54)
  N(6)-biotinyl-L-lysyl-[protein] + hydrogencarbonate + ATP = N(6)-carboxybiotinyl-L-lysyl-[protein] + ADP + phosphate + H(+) [RHEA:13501]
  hydrogencarbonate + acetyl-CoA + ATP = malonyl-CoA + ADP + phosphate + H(+) [RHEA:11308]
Step 1 of 1: acetyl-CoA carboxytransferase (EC 2.1.3.15). Genes: ZOSMA_206G00150 (A0A0K9PLG3)
  N(6)-carboxybiotinyl-L-lysyl-[protein] + acetyl-CoA = N(6)-biotinyl-L-lysyl-[protein] + malonyl-CoA [RHEA:54728]

Pathway: malonyl-CoA biosynthesis (lipid metabolism) in Zostera marina.
